Pathway: Other glycan degradation - Iodobacter fluviatilis
KEGG pathway ifl00511
Organism: Iodobacter fluviatilis (Prokaryotes > Bacteria > Betaproteobacteria > Iodobacter)
Projected from a reference pathway through KEGG orthologs, so not all of it need apply to this organism.
Only part of this genome's gene assignments is listed here.
Class: Metabolism > Glycan biosynthesis and metabolism

[Genes]
* C1H71_11350: hypothetical protein [K12373; EC 3.2.1.52]
